Organism: Steatornis caripensis. Proteins placed by automatic annotation (unreviewed entries).

Sub-pathway: nicotinamide D-ribonucleotide from 5-phospho-alpha-D-ribose 1-diphosphate and nicotinamide
Step 1 of 1: nicotinamide phosphoribosyltransferase (EC 2.4.2.12). Genes: Nampt (STECAR_R00667, A0A7K6WQG1)
  beta-nicotinamide D-ribonucleotide + diphosphate = 5-phospho-alpha-D-ribose 1-diphosphate + nicotinamide + H(+) [RHEA:16149]

Sub-pathway: nicotinate D-ribonucleotide from nicotinate
Step 1 of 1: nicotinate phosphoribosyltransferase (EC 6.3.4.21). Genes: Naprt (STECAR_R10349, A0A7K6WDS8)
  5-phospho-alpha-D-ribose 1-diphosphate + nicotinate + ATP + H2O = nicotinate beta-D-ribonucleotide + ADP + phosphate + diphosphate [RHEA:36163]

Sub-pathway: deamido-NAD(+) from nicotinate D-ribonucleotide
Step 1 of 1: nicotinate-nucleotide adenylyltransferase (EC 2.7.7.18); nicotinamide-nucleotide adenylyltransferase (EC 2.7.7.1). Genes: Nmnat1 (STECAR_R07666, A0A7K6WD46), Nmnat3 (STECAR_R00550, A0A7K6WZZ1)
  nicotinate beta-D-ribonucleotide + ATP + H(+) = deamido-NAD(+) + diphosphate [RHEA:22860]
  beta-nicotinamide D-ribonucleotide + ATP + H(+) = diphosphate + NAD(+) [RHEA:21360]

Not placed at a step:
Other members. Genes: Nadsyn1 (STECAR_R06751, A0A7K6WS04)

Pathway: NAD(+) biosynthesis (cofactor biosynthesis) in Steatornis caripensis.
